DNA replication in Streptomonospora nanhaiensis

Class: Genetic information processing. Proteins placed by automatic annotation (unreviewed entries).

Member: ribonucleoside-diphosphate reductase (EC 1.17.4.1). Genes: HNR12_000005 (A0A853BE62), HNR12_000004 (A0A853BGQ6)
  a 2'-deoxyribonucleoside 5'-diphosphate + [thioredoxin]-disulfide + H2O = a ribonucleoside 5'-diphosphate + [thioredoxin]-dithiol [RHEA:23252]
